L-threonine biosynthesis in Pedobacter hartonius

Class: Amino-acid biosynthesis. Proteins placed by automatic annotation (unreviewed entries).

Sub-pathway: L-threonine from L-aspartate
Step 1 of 5: aspartate kinase (EC 2.7.2.4). Genes: SAMN05443550_10469 (A0A1H4CIZ9), SAMN05443550_104369 (A0A1H4D9A4)
  L-aspartate + ATP = 4-phospho-L-aspartate + ADP [RHEA:23776]
Step 1 of 5: aspartate kinase (EC 2.7.2.4); homoserine dehydrogenase (EC 1.1.1.3). Genes: SAMN05443550_10659 (A0A1H4EMJ6)
  L-aspartate + ATP = 4-phospho-L-aspartate + ADP [RHEA:23776]
  L-homoserine + NAD(+) = L-aspartate 4-semialdehyde + NADH + H(+) [RHEA:15757]
  L-homoserine + NADP(+) = L-aspartate 4-semialdehyde + NADPH + H(+) [RHEA:15761]
Step 2 of 5: aspartate-semialdehyde dehydrogenase (EC 1.2.1.11). Genes: asd (SAMN05443550_106187, A0A1H4EXH1)
  L-aspartate 4-semialdehyde + phosphate + NADP(+) = 4-phospho-L-aspartate + NADPH + H(+) [RHEA:24284]
Step 3 of 5: homoserine dehydrogenase (EC 1.1.1.3). Genes: SAMN05443550_112159 (A0A1H4H121)
  L-homoserine + NADP(+) = L-aspartate 4-semialdehyde + NADPH + H(+) [RHEA:15761]
Step 4 of 5: homoserine kinase (EC 2.7.1.39). Genes: thrB (SAMN05443550_10660, A0A1H4EMR3)
  L-homoserine + ATP = O-phospho-L-homoserine + ADP + H(+) [RHEA:13985]
Step 5 of 5: threonine synthase (EC 4.2.3.1). Genes: SAMN05443550_10661 (A0A1H4EPD3)
  O-phospho-L-homoserine + H2O = L-threonine + phosphate [RHEA:10840]
